Pathway: Purine metabolism - Acidithiobacillus sibiricus A1
KEGG pathway asib00230
Organism: Acidithiobacillus sibiricus A1 (Prokaryotes > Bacteria > other Pseudomonadota > Acidithiobacillales)
Projected from a reference pathway through KEGG orthologs, so not all of it need apply to this organism.
Only part of this genome's gene assignments is listed here.
Class: Metabolism > Nucleotide metabolism

Reactions:
5-Phospho-alpha-D-ribose 1-diphosphate + L-Glutamine => 5-Phosphoribosylamine. 5-Phosphoribosylamine + Diphosphate + L-Glutamate <=> L-Glutamine + 5-Phospho-alpha-D-ribose 1-diphosphate + H2O (R01072, EC 2.4.2.14). Catalysed by amidophosphoribosyltransferase: purF (R4T48_04295).
5'-Phosphoribosyl-N-formylglycinamide => 2-(Formamido)-N1-(5'-phosphoribosyl)acetamidine. ATP + 5'-Phosphoribosyl-N-formylglycinamide + L-Glutamine + H2O <=> ADP + Orthophosphate + 2-(Formamido)-N1-(5'-phosphoribosyl)acetamidine + L-Glutamate (R04463, EC 6.3.5.3). Catalysed by phosphoribosylformylglycinamidine synthase: purL (R4T48_04480).
2-(Formamido)-N1-(5'-phosphoribosyl)acetamidine => Aminoimidazole ribotide. ATP + 2-(Formamido)-N1-(5'-phosphoribosyl)acetamidine <=> ADP + Orthophosphate + Aminoimidazole ribotide (R04208, EC 6.3.3.1). Catalysed by phosphoribosylformylglycinamidine cyclo-ligase: purM (R4T48_00380).
IMP => Inosine. IMP + H2O <=> Inosine + Orthophosphate (R01126, EC 3.1.3.5). Catalysed by 5'/3'-nucleotidase: surE (R4T48_10795).
AMP => Adenosine. AMP + H2O <=> Adenosine + Orthophosphate (R00183, EC 3.1.3.5). Catalysed by 5'/3'-nucleotidase: surE.
Xanthosine 5'-phosphate => GMP. ATP + Xanthosine 5'-phosphate + Ammonia <=> AMP + Diphosphate + GMP (R01230, EC 6.3.5.2). Catalysed by GMP synthase (glutamine-hydrolysing): guaA (R4T48_01085).
Xanthosine 5'-phosphate => GMP. ATP + Xanthosine 5'-phosphate + L-Glutamine + H2O <=> AMP + Diphosphate + GMP + L-Glutamate (R01231, EC 6.3.5.2). Catalysed by GMP synthase (glutamine-hydrolysing): guaA.
GMP => Guanosine. GMP + H2O <=> Guanosine + Orthophosphate (R01227, EC 3.1.3.5). Catalysed by 5'/3'-nucleotidase: surE.
dAMP <=> Deoxyadenosine. dAMP + H2O <=> Deoxyadenosine + Orthophosphate (R02088, EC 3.1.3.5). Catalysed by 5'/3'-nucleotidase: surE.
Xanthosine 5'-phosphate => Xanthosine. Xanthosine 5'-phosphate + H2O <=> Xanthosine + Orthophosphate (R02719, EC 3.1.3.5). Catalysed by 5'/3'-nucleotidase: surE.
dGMP <=> Deoxyguanosine. dGMP + H2O <=> Deoxyguanosine + Orthophosphate (R01968, EC 3.1.3.5). Catalysed by 5'/3'-nucleotidase: surE.
3'-AMP => Adenosine. 3'-AMP + H2O <=> Adenosine + Orthophosphate (R01562, EC 3.1.3.6). Catalysed by 5'/3'-nucleotidase: surE.
Guanosine 3'-phosphate => Guanosine. Guanosine 3'-phosphate + H2O <=> Guanosine + Orthophosphate (R02148, EC 3.1.3.6). Catalysed by 5'/3'-nucleotidase: surE.

Modules complete in this genome:
De novo purine biosynthesis, PRPP + glutamine => IMP (M00048)
